Ribosome - Streptococcus pseudoporcinus
KEGG pathway spsu03010
Organism: Streptococcus pseudoporcinus (Prokaryotes > Bacteria > Bacilli > Streptococcus)
Genes are placed on KEGG's reference pathway by orthology. The organism may not use every step.
Class: Genetic Information Processing > Translation

[Genes]
  NCTC13786_00792: 16S ribosomal RNA [K01977]
  NCTC13786_00859: 16S ribosomal RNA [K01977]
  NCTC13786_01106: 16S ribosomal RNA [K01977]
  NCTC13786_01178: 16S ribosomal RNA [K01977]
  NCTC13786_01191: 16S ribosomal RNA [K01977]
  NCTC13786_01653: 16S ribosomal RNA [K01977]
  NCTC13786_00790: 23S ribosomal RNA [K01980]
  NCTC13786_00857: 23S ribosomal RNA [K01980]
  NCTC13786_01104: 23S ribosomal RNA [K01980]
  NCTC13786_01176: 23S ribosomal RNA [K01980]
  NCTC13786_01189: 23S ribosomal RNA [K01980]
  NCTC13786_01655: 23S ribosomal RNA [K01980]
  NCTC13786_00789: 5S ribosomal RNA [K01985]
  NCTC13786_00856: 5S ribosomal RNA [K01985]
  NCTC13786_01103: 5S ribosomal RNA [K01985]
  NCTC13786_01175: 5S ribosomal RNA [K01985]
  NCTC13786_01188: 5S ribosomal RNA [K01985]
  NCTC13786_01656: 5S ribosomal RNA [K01985]
  rpsA (NCTC13786_00318): 30S ribosomal protein S1 [K02945]
  rpsB (NCTC13786_01289): 30S ribosomal protein S2 [K02967]
  rpsC (NCTC13786_01129): SSU ribosomal protein S3p (S3e) [K02982]
  rpsD (NCTC13786_01241): 30S ribosomal protein S4 [K02986]
  rpsE (NCTC13786_01118): SSU ribosomal protein S5p (S2e) [K02988]
  rpsF (NCTC13786_01488): 30S ribosomal protein S6 [K02990]
  rpsG (NCTC13786_01421): SSU ribosomal protein S7p (S5e) [K02992]
  rpsH (NCTC13786_01121): 30S ribosomal protein S8 [K02994]
  rpsI (NCTC13786_00870): SSU ribosomal protein S9p (S16e) [K02996]
  rpsJ (NCTC13786_01136): SSU ribosomal protein S10p (S20e) [K02946]
  rpsK (NCTC13786_01110): SSU ribosomal protein S11p (S14e) [K02948]
  rpsL (NCTC13786_01420): SSU ribosomal protein S12p (S23e) [K02950]
  rpsM (NCTC13786_01111): SSU ribosomal protein S13p (S18e) [K02952]
  rpsZ (NCTC13786_01122): SSU ribosomal protein S14p (S29e) @ SSU ribosomal protein S14p (S29e), zinc-dependent [K02954]
  rpsN2 (NCTC13786_01439): 30S ribosomal protein S14 [K02954]
  rpsO (NCTC13786_00886): 30S ribosomal protein S15 [K02956]
  rpsP (NCTC13786_02052): 30S ribosomal protein S16 [K02959]
  rpsQ (NCTC13786_01126): SSU ribosomal protein S17p (S11e) [K02961]
  rpsR (NCTC13786_01490): SSU ribosomal protein S18p @ SSU ribosomal protein S18p, zinc-independent [K02963]
  rpsS (NCTC13786_01131): 30S ribosomal protein S19 [K02965]
  rpsT (NCTC13786_00264): 30S ribosomal protein S20 [K02968]
  rpsU (NCTC13786_02000): 30S ribosomal protein S21 [K02970]
  rl1 (NCTC13786_01788): 50S ribosomal protein L1 [K02863]
  rplB (NCTC13786_01132): 50S ribosomal protein L2 [K02886]
  rplC (NCTC13786_01135): LSU ribosomal protein L3p (L3e) [K02906]
  rplD (NCTC13786_01134): LSU ribosomal protein L4p (L1e) [K02926]
  rplE (NCTC13786_01123): LSU ribosomal protein L5p (L11e) [K02931]
  rplF (NCTC13786_01120): 50S ribosomal protein L6 [K02933]
  rplI (NCTC13786_01238): 50S ribosomal protein L9 [K02939]
  rplJ (NCTC13786_02089): 50S ribosomal protein L10 [K02864]
  rplK (NCTC13786_01787): 50S ribosomal protein L11 [K02867]
  rplM (NCTC13786_00871): 50S ribosomal protein L13 [K02871]
  rplN (NCTC13786_01125): LSU ribosomal protein L14p (L23e) [K02874]
  rplO (NCTC13786_01116): 50S ribosomal protein L15 [K02876]
  rplP (NCTC13786_01128): LSU ribosomal protein L16p (L10e) [K02878]
  rplQ (NCTC13786_01108): LSU ribosomal protein L17p [K02879]
  rplR (NCTC13786_01119): 50S ribosomal protein L18 [K02881]
  rplS (NCTC13786_01963): 50S ribosomal protein L19 [K02884]
  rplT (NCTC13786_02027): LSU ribosomal protein L20p [K02887]
  rplU (NCTC13786_02039): 50S ribosomal protein L21 [K02888]
  rplV (NCTC13786_01130): LSU ribosomal protein L22p (L17e) [K02890]
  rplW (NCTC13786_01133): LSU ribosomal protein L23p (L23Ae) [K02892]
  rplX (NCTC13786_01124): LSU ribosomal protein L24p (L26e) [K02895]
  rpmA (NCTC13786_02041): LSU ribosomal protein L27p [K02899]
  rpmB (NCTC13786_00825): LSU ribosomal protein L28p [K02902]
  rpmC (NCTC13786_01127): 50S ribosomal protein L29 [K02904]
  rpmD (NCTC13786_01117): 50S ribosomal protein L30 [K02907]
  rpmE (NCTC13786_01956): 50S ribosomal protein L31 [K02909]
  rpmF (NCTC13786_01254): LSU ribosomal protein L32p [K02911]
  rpmGA (NCTC13786_01253): LSU ribosomal protein L33p @ LSU ribosomal protein L33p, zinc-independent [K02913]
  rpmG2 (NCTC13786_01311): 50S ribosomal protein L33 [K02913]
  rpmH (NCTC13786_01395): LSU ribosomal protein L34p [K02914]
  rpmI (NCTC13786_02026): LSU ribosomal protein L35p [K02916]
  rpmJ (NCTC13786_01112): LSU ribosomal protein L36p [K02919]
